# Glycolysis / Gluconeogenesis - Campylobacter vulpis
KEGG pathway cvu00010
Organism: Campylobacter vulpis (Prokaryotes > Bacteria > Campylobacterota > Campylobacter)
Projected from a reference pathway through KEGG orthologs, so not all of it need apply to this organism.
Only part of this genome's gene assignments is listed here.
Class: Metabolism > Carbohydrate metabolism

Gluconeogenesis, oxaloacetate => fructose-6P (module M00003, complete in this genome)
Step 1: Oxaloacetate => Phosphoenolpyruvate. ATP + Oxaloacetate <=> ADP + Phosphoenolpyruvate + CO2 (R00341, EC 4.1.1.49). Catalysed by phosphoenolpyruvate carboxykinase (ATP): pckA (CVULP_1153).
Step 2: Phosphoenolpyruvate <=> 2-Phospho-D-glycerate. 2-Phospho-D-glycerate <=> Phosphoenolpyruvate + H2O (R00658, EC 4.2.1.11). Catalysed by enolase 1/2/3: eno (CVULP_1588).
Step 3: 2-Phospho-D-glycerate <=> 3-Phospho-D-glycerate (R01518, EC 5.4.2.12). Catalysed by 2,3-bisphosphoglycerate-independent phosphoglycerate mutase: pgm (CVULP_0609).
Step 4: 3-Phospho-D-glycerate <=> 3-Phospho-D-glyceroyl phosphate. ATP + 3-Phospho-D-glycerate <=> ADP + 3-Phospho-D-glyceroyl phosphate (R01512, EC 2.7.2.3). Catalysed by phosphoglycerate kinase: pgk (CVULP_1553).
Step 5: 3-Phospho-D-glyceroyl phosphate <=> D-Glyceraldehyde 3-phosphate. D-Glyceraldehyde 3-phosphate + Orthophosphate + NAD+ <=> 3-Phospho-D-glyceroyl phosphate + NADH + H+ (R01061, EC 1.2.1.12). Catalysed by glyceraldehyde 3-phosphate dehydrogenase (phosphorylating): gapA (CVULP_1552).
Step 6: D-Glyceraldehyde 3-phosphate <=> Glycerone phosphate (R01015, EC 5.3.1.1). Catalysed by triosephosphate isomerase (TIM): tpiA (CVULP_1554).
Step 7: Glycerone phosphate + D-Glyceraldehyde 3-phosphate <=> D-Fructose 1,6-bisphosphate. D-Fructose 1,6-bisphosphate <=> Glycerone phosphate + D-Glyceraldehyde 3-phosphate (R01068, EC 4.1.2.13). Catalysed by fructose-bisphosphate aldolase, class II: fbaA (CVULP_1369).
Step 8: D-Fructose 1,6-bisphosphate => D-Fructose 6-phosphate. D-Fructose 1,6-bisphosphate + H2O <=> D-Fructose 6-phosphate + Orthophosphate (R00762, EC 3.1.3.11). Catalysed by fructose-1,6-bisphosphatase I: fbp (CVULP_0862).

Glycolysis (Embden-Meyerhof pathway), glucose => pyruvate (module M00001, partly present)
Step 1: alpha-D-Glucose => alpha-D-Glucose 6-phosphate. Reaction R01786 or R02189 or R09085.
Step 2: alpha-D-Glucose 6-phosphate <=> D-Fructose 6-phosphate (R13199, EC 5.3.1.9). Catalysed by glucose-6-phosphate isomerase: pgi (CVULP_0022).
Step 3: D-Fructose 6-phosphate => D-Fructose 1,6-bisphosphate. Reaction R00756 or R05805.
Step 4: D-Fructose 1,6-bisphosphate <=> Glycerone phosphate + D-Glyceraldehyde 3-phosphate. Reaction R01068 (fbaA), as in step 7 of module M00003.
Step 5: Glycerone phosphate <=> D-Glyceraldehyde 3-phosphate. Reaction R01015 (tpiA), as in step 6 of module M00003.
Step 6: D-Glyceraldehyde 3-phosphate <=> 3-Phospho-D-glyceroyl phosphate. Reaction R01061 (gapA), as in step 5 of module M00003.
Step 7: 3-Phospho-D-glyceroyl phosphate <=> 3-Phospho-D-glycerate. Reaction R01512 (pgk), as in step 4 of module M00003.
Step 8: 3-Phospho-D-glycerate <=> 2-Phospho-D-glycerate. Reaction R01518 (pgm), as in step 3 of module M00003.
Step 9: 2-Phospho-D-glycerate <=> Phosphoenolpyruvate. Reaction R00658 (eno), as in step 2 of module M00003.
Step 10: Phosphoenolpyruvate => Pyruvate. ATP + Pyruvate <=> ADP + Phosphoenolpyruvate (R00200, EC 2.7.1.40). Catalysed by pyruvate kinase: pykF (CVULP_0595).

Further reactions
- Pyruvate <=> Acetyl-CoA. 2 Reduced ferredoxin + Acetyl-CoA + CO2 + 2 H+ <=> 2 Oxidized ferredoxin + Pyruvate + CoA (R01196, EC 1.2.7.1, 1.2.7.11). Catalysed by 2-oxoglutarate/2-oxoacid ferredoxin oxidoreductase subunit alpha: oorA (CVULP_0849); 2-oxoglutarate/2-oxoacid ferredoxin oxidoreductase subunit beta: oorB (CVULP_0848); pyruvate-ferredoxin/flavodoxin oxidoreductase: por (CVULP_0145).
- alpha-D-Glucose 6-phosphate <=> beta-D-Glucose 6-phosphate (R02739, EC 5.3.1.9). Catalysed by glucose-6-phosphate isomerase: pgi.
- alpha-D-Glucose 6-phosphate <=> beta-D-Fructose 6-phosphate (R02740, EC 5.3.1.9). Catalysed by glucose-6-phosphate isomerase: pgi.
- Acetate => Acetyl-CoA. ATP + Acetate + CoA <=> AMP + Diphosphate + Acetyl-CoA (R00235, EC 6.2.1.1). Catalysed by acetyl-CoA synthetase: acs (CVULP_0361).
- Ethanol <=> Acetaldehyde. Ethanol + NADP+ <=> Acetaldehyde + NADPH + H+ (R00746, EC 1.1.1.2). Catalysed by alcohol dehydrogenase (NADP+): CVULP_0138.

Modules complete in this genome
- Glycolysis, core module involving three-carbon compounds (M00002)
- Gluconeogenesis, oxaloacetate => fructose-6P (M00003)
- Pyruvate oxidation, pyruvate => acetyl-CoA (M00307)
